Photosynthesis > photophosphorylation > photosystem II > assembly > regulatory protein (Psb27)
Coffea canephora, MapMan bin assignment (PLAZA 5.0)

Identifier: 1.1.1.3.8
Parent bin: Photosynthesis > photophosphorylation > photosystem II > assembly

Genes assigned to this bin (1):
- Cc05_g06750
